486748 targets
Arabidopsis lyrata, PlantRegMap

Method: promoter motif matches that lie in conserved elements or pass the FunTFBS conservation filter

Targets with a functional binding site (FunTFBS) (257):
928882 471006 911478 944713 470177 899725 358655 475919 496809 335174 932140 488128 931466 495923 481396 923527 493122 334946 487928 493880 942773 343922 339154 495426 496133
894396 493658 479805 470477 946473 492575 475189 470228 941037 483695 475922 476091 482489 471905 494590 926066 476752 470534 931308 481233 927000 898070 491275 470289 491767
472790 939759 491347 919674 491758 930626 472612 483843 888149 356828 489919 926433 944415 472304 482050 490167 478159 333453 312180 916985 491495 918814 918243 478500 483527
487587 900722 906633 941545 933819 483964 475364 931826 479405 489877 934945 472214 495101 942554 490678 497270 951020 492913 932028 482590 476307 477540 490882 470502 485546
926966 496148 918785 888382 483098 484508 920393 483106 481065 949661 484482 485815 488595 931631 477813 496763 944293 913994 490265 934580 479168 927353 473255 474944 481629
482253 485777 478759 478742 480115 934425 496297 932367 474470 482935 488900 929358 487801 474784 478714 932181 477743 946158 480954 920054 476964 472263 482234 944820 480649
932377 477488 494402 493689 485048 479959 472192 496947 926990 482947 476090 476384 950858 897595 316489 489722 312946 938068 492265 473742 938385 887794 471953 492590 476624
898576 478817 942420 481060 482558 496503 494233 480687 332244 932150 353160 951370 492752 491486 479167 490270 888084 484108 324272 913857 480117 891504 476610 495417 493675
890876 494585 933764 478924 486866 494948 892159 471114 901854 478100 480379 486999 933338 937723 951350 488772 920983 491173 929919 475126 473640 479923 485679 490944 485754
482600 329472 485557 472519 490746 491124 493869 951371 931790 486603 485112 472262 492144 492503 487521 472405 487705 494418 311427 496108 491066 489144 488888 915184 475524
938800 339218 481811 934855 935163 933429 485038

Targets with a motif in a conserved element (359):
311954, 312525, 313311, 313692, 314370, 314503, 316086, 319027, 320665, 321490, 321547, 322443, 328109, 329352, 330935, 331786, 331885, 334053, 334708, 335722, 336321, 340666, 340965, 342260, 344504,
345495, 349529, 350872, 350938, 358443, 470358, 470377, 470418, 470488, 470552, 470689, 470814, 470815, 470821, 471171, 471274, 471336, 471527, 471949, 472044, 472050, 472193, 472194, 472441, 472587,
473143, 473203, 473391, 473395, 473473, 473628, 473932, 473977, 474000, 474088, 474386, 474789, 474968, 475077, 475431, 475555, 475611, 476077, 476111, 476190, 476191, 476289, 476326, 476400, 476539,
476611, 476649, 476721, 476818, 477121, 477160, 477291, 477358, 477613, 477665, 477717, 477754, 477829, 478070, 478286, 478290, 478291, 478514, 478832, 479327, 479603, 479818, 479910, 479960, 480223,
480683, 480844, 481046, 481207, 481208, 481311, 481528, 481634, 481754, 481876, 482241, 482300, 482777, 482783, 482813, 482859, 482865, 483032, 483251, 483447, 483456, 483623, 483630, 483631, 483652,
483720, 483731, 483746, 483848, 483953, 484186, 484274, 484481, 484554, 484963, 484983, 485129, 485379, 485427, 485431, 485528, 485538, 485852, 485876, 485999, 486026, 486055, 486056, 486135, 486241,
486261, 486655, 486698, 486909, 487072, 487073, 487667, 487757, 487989, 488158, 488205, 488305, 488708, 488711, 488746, 488750, 488825, 489029, 489037, 489192, 489345, 489361, 489362, 489733, 490014,
490030, 490289, 490399, 490470, 490517, 491067, 491070, 491192, 491280, 491481, 491601, 491608, 491673, 491882, 491951, 492051, 492346, 492382, 492693, 493113, 493170, 493210, 493326, 493434, 493456,
493559, 493706, 493708, 493781, 493915, 494022, 494160, 494258, 494333, 494342, 495120, 495179, 495313, 495401, 495528, 495538, 495645, 495653, 495914, 495985, 496008, 496271, 496310, 496598, 496634,
496718, 496872, 496922, 497105, 497366, 497377, 888307, 890488, 890856, 893752, 894322, 895432, 896100, 897674, 898761, 899741, 900701, 900749, 902613, 902826, 904498, 906345, 908800, 909668, 909736,
910238, 911414, 911676, 912183, 912213, 912469, 913089, 917287, 918289, 918607, 918929, 919118, 919710, 919953, 920040, 920749, 920751, 921319, 921381, 921722, 921778, 922127, 923134, 923419, 923551,
924060, 924748, 925202, 925558, 927052, 927447, 927734, 927824, 927989, 928343, 928390, 928823, 929960, 930661, 930978, 931035, 931351, 931690, 932123, 932206, 933489, 933491, 933499, 934533, 934672,
934868, 935240, 935759, 937701, 938046, 939225, 939584, 939607, 940126, 940211, 940557, 940649, 940755, 941236, 941278, 941356, 941368, 941687, 941855, 942000, 942017, 942040, 943230, 943235, 943267,
943283, 943830, 943979, 944179, 944199, 944205, 944563, 945124, 945343, 945695, 945696, 945884, 946645, 946761, 946863, 947410, 947440, 947862, 948806, 949658, 949764, 950087, 950127, 950441, 950561,
950583, 950651, 950749, 951337, 951503, 951826, 951876, 952329, 952367
